L-threonine biosynthesis in Mangrovibacterium marinum

Class: Amino-acid biosynthesis. Proteins placed by automatic annotation (unreviewed entries).

Sub-pathway: L-threonine from L-aspartate
Step 1 of 5: aspartate kinase (EC 2.7.2.4). Genes: C8N47_1071 (A0A2T5C1V9), C8N47_101261 (A0A2T5C6P5)
  L-aspartate + ATP = 4-phospho-L-aspartate + ADP [RHEA:23776]
Step 1 of 5: aspartate kinase (EC 2.7.2.4); homoserine dehydrogenase (EC 1.1.1.3). Genes: C8N47_11113 (A0A2T5C0C5)
  L-aspartate + ATP = 4-phospho-L-aspartate + ADP [RHEA:23776]
  L-homoserine + NAD(+) = L-aspartate 4-semialdehyde + NADH + H(+) [RHEA:15757]
  L-homoserine + NADP(+) = L-aspartate 4-semialdehyde + NADPH + H(+) [RHEA:15761]
Step 2 of 5: aspartate-semialdehyde dehydrogenase (EC 1.2.1.11). Genes: asd (C8N47_101220, A0A2T5C6K7)
  L-aspartate 4-semialdehyde + phosphate + NADP(+) = 4-phospho-L-aspartate + NADPH + H(+) [RHEA:24284]
Step 5 of 5: threonine synthase (EC 4.2.3.1). Genes: C8N47_11111 (A0A2T5C067)
  O-phospho-L-homoserine + H2O = L-threonine + phosphate [RHEA:10840]
